Pathway: Styrene degradation - Pseudomonas qingdaonensis
KEGG pathway pqi00643
Organism: Pseudomonas qingdaonensis (Prokaryotes > Bacteria > other Gammaproteobacteria > Pseudomonas)
The steps and any description are KEGG's general ones. This genome's genes are matched to them by orthology.
Only part of this genome's gene assignments is listed here.
Class: Metabolism > Xenobiotics biodegradation and metabolism

[Reactions]
Homogentisate => 4-Maleylacetoacetate. Homogentisate + Oxygen <=> 4-Maleylacetoacetate (R02519, EC 1.13.11.5). Catalysed by homogentisate 1,2-dioxygenase: hmgA (KH389_22515).
4-Maleylacetoacetate <=> 4-Fumarylacetoacetate (R03181, EC 5.2.1.2). Catalysed by maleylacetoacetate isomerase: maiA (KH389_22505).
4-Fumarylacetoacetate => Fumarate + Acetoacetate. Acetoacetate + Fumarate <=> 4-Fumarylacetoacetate + H2O (R01364, EC 3.7.1.2). Catalysed by fumarylacetoacetase: fahA (KH389_22510).
Acrylic acid => Propenoyl-CoA. Acetyl-CoA + Acrylic acid <=> Acetate + Propenoyl-CoA (R05509, EC 2.8.3.12). Catalysed by glutaconate CoA-transferase, subunit A: KH389_21645; glutaconate CoA-transferase, subunit B: KH389_21640.
Acrylamide => Acrylic acid. Acrylic acid + Ammonia <=> Acrylamide + H2O (R05551, EC 3.5.1.4). Catalysed by amidase: KH389_13920.
Phenylacetaldehyde => Phenylacetic acid. Phenylacetaldehyde + NAD+ + H2O <=> Phenylacetic acid + NADH + H+ (R02536, EC 1.2.1.39). Catalysed by phenylacetaldehyde dehydrogenase: KH389_15300, KH389_15925.
2-Phenylacetamide => Phenylacetic acid. 2-Phenylacetamide + H2O <=> Phenylacetic acid + Ammonia (R02540, EC 3.5.1.4). Catalysed by amidase: KH389_13920.
